Organism: Halomonas urmiana. Proteins placed by automatic annotation (unreviewed entries).

Sub-pathway: AMP from IMP
Step 1 of 2: adenylosuccinate synthase (EC 6.3.4.4). Genes: purA (FEI13_14400, A0A5R8MG05)
  IMP + L-aspartate + GTP = N(6)-(1,2-dicarboxyethyl)-AMP + GDP + phosphate + 2 H(+) [RHEA:15753]
Step 2 of 2: adenylosuccinate lyase (EC 4.3.2.2). Genes: purB (FEI13_06450, A0A5R8MJ81)
  N(6)-(1,2-dicarboxyethyl)-AMP = fumarate + AMP [RHEA:16853]
  (2S)-2-[5-amino-1-(5-phospho-beta-D-ribosyl)imidazole-4-carboxamido]succinate = 5-amino-1-(5-phospho-beta-D-ribosyl)imidazole-4-carboxamide + fumarate [RHEA:23920]

Pathway: AMP biosynthesis via de novo pathway (purine metabolism) in Halomonas urmiana.
